# 30174.t000066 targets

Organism: Ricinus communis
Source: PlantRegMap
Method: promoter scan with the factor's binding motif, no further support

Genes with the motif in their promoter (265):
30146.t000194, 28111.t000004, 29096.t000002, 29912.t000200, 30099.t000002, 30174.t000304, 28333.t000021, 29844.t000015, 30106.t000023, 27752.t000001, 30146.t000117, 30174.t000147, 29983.t000108, 28065.t000001, 30170.t000425, 36940.t000002, 53473.t000001, 30169.t000233, 29912.t000312, 29794.t000198, 53907.t000001, 27561.t000002, 29646.t000050, 29830.t000029, 31268.t000001,
30147.t000636, 29842.t000041, 29794.t000197, 29848.t000213, 30064.t000009, 29929.t000028, 30078.t000038, 29904.t000014, 58936.t000002, 30169.t000191, 33161.t000002, 29864.t000060, 30099.t000086, 27749.t000007, 36583.t000001, 30147.t000125, 29993.t000026, 30078.t000050, 37690.t000001, 32769.t000001, 30138.t000039, 29889.t000130, 27732.t000005, 27852.t000001, 28496.t000001,
31051.t000001, 30174.t000174, 31237.t000001, 29666.t000054, 30174.t000099, 27914.t000012, 29684.t000001, 29681.t000039, 28320.t000039, 30190.t000315, 29989.t000016, 30174.t000436, 29867.t000008, 29747.t000005, 28623.t000016, 29844.t000192, 30131.t000411, 29635.t000018, 29681.t000052, 29842.t000183, 29822.t000071, 29815.t000008, 30169.t000323, 29648.t000082, 30076.t000153,
46860.t000001, 30170.t000143, 28842.t000037, 30115.t000032, 55768.t000002, 36924.t000001, 30148.t000055, 29747.t000019, 29989.t000012, 29851.t000027, 28996.t000001, 30169.t000029, 30143.t000040, 29597.t000003, 29912.t000238, 29900.t000036, 29838.t000044, 29654.t000011, 29836.t000003, 30287.t000001, 29994.t000017, 29799.t000024, 29983.t000076, 31127.t000001, 27894.t000007,
30205.t000020, 30147.t000479, 30076.t000116, 31967.t000002, 28176.t000005, 28226.t000007, 29702.t000001, 30190.t000316, 30093.t000018, 29711.t000007, 30094.t000016, 33925.t000002, 29600.t000009, 29804.t000051, 30099.t000052, 27675.t000006, 30059.t000011, 54160.t000001, 29745.t000020, 29910.t000022, 29929.t000013, 30111.t000040, 29841.t000183, 29666.t000067, 30183.t000019,
57404.t000002, 29603.t000011, 30170.t000566, 28726.t000003, 30115.t000037, 29929.t000029, 29842.t000003, 29682.t000022, 29489.t000008, 46781.t000001, 35256.t000002, 30131.t000213, 53765.t000001, 31754.t000001, 29726.t000017, 38068.t000001, 29842.t000174, 30169.t000232, 30190.t000582, 30138.t000145, 29983.t000088, 29634.t000071, 30190.t000300, 52298.t000001, 29822.t000042,
29651.t000015, 30068.t000084, 33079.t000001, 29939.t000019, 43571.t000001, 28093.t000003, 30039.t000006, 29634.t000024, 58936.t000003, 29854.t000005, 30073.t000073, 33591.t000001, 30147.t000772, 30131.t000270, 30174.t000308, 30148.t000090, 30190.t000478, 30156.t000030, 29669.t000051, 29838.t000011, 29666.t000016, 29739.t000170, 29005.t000013, 39114.t000001, 28179.t000008,
30076.t000155, 30169.t000284, 29751.t000116, 30319.t000003, 30190.t000442, 29633.t000014, 30131.t000382, 28098.t000008, 29577.t000014, 32949.t000002, 30005.t000013, 32236.t000001, 30074.t000089, 29815.t000023, 29650.t000008, 30108.t000003, 29838.t000036, 30221.t000023, 30170.t000538, 30089.t000009, 29685.t000006, 27472.t000014, 30174.t000317, 29929.t000164, 29844.t000063,
29666.t000066, 29844.t000012, 30208.t000005, 28161.t000009, 29168.t000005, 29908.t000207, 41490.t000001, 35004.t000001, 29666.t000045, 27568.t000014, 29728.t000008, 28226.t000010, 29740.t000017, 28675.t000003, 29929.t000104, 29989.t000024, 30147.t000509, 30138.t000177, 29777.t000007, 34330.t000001, 29690.t000001, 29842.t000059, 30008.t000044, 29889.t000138, 30169.t000294,
30131.t000362, 31478.t000003, 30190.t000075, 30334.t000001, 30076.t000136, 30150.t000012, 46502.t000001, 30169.t000022, 29794.t000124, 33152.t000001, 29912.t000001, 30170.t000216, 27436.t000015, 30180.t000007, 28043.t000001, 30189.t000009, 31678.t000001, 31678.t000002, 27497.t000002, 30147.t000364, 29929.t000011, 29692.t000005, 30099.t000061, 30170.t000621, 29791.t000006,
30319.t000002, 29908.t000255, 29900.t000021, 30892.t000002, 30174.t000288, 31754.t000002, 29847.t000012, 29222.t000010, 29827.t000044, 30202.t000009, 27623.t000006, 27923.t000002, 30190.t000335, 27847.t000005, 29864.t000040
